Organism: Pedionomus torquatus. Proteins placed by automatic annotation (unreviewed entries).

Sub-pathway: IMP from hypoxanthine
Step 1 of 1: hypoxanthine phosphoribosyltransferase (EC 2.4.2.8). Genes: Prtfdc1 (PEDTOR_R02995, A0A7K6NW44)
  IMP + diphosphate = hypoxanthine + 5-phospho-alpha-D-ribose 1-diphosphate [RHEA:17973]
Step 1 of 1: hypoxanthine phosphoribosyltransferase (EC 2.4.2.8). Genes: Hprt1_0 (PEDTOR_R09177, A0A7K6NEH6)
  GMP + diphosphate = guanine + 5-phospho-alpha-D-ribose 1-diphosphate [RHEA:25424]
  IMP + diphosphate = hypoxanthine + 5-phospho-alpha-D-ribose 1-diphosphate [RHEA:17973]

Not placed at a step:
Other members. Genes: Ampd3 (PEDTOR_R00615, A0A7K6NEU1), Ampd1 (PEDTOR_R07113, A0A7K6NZ51)

Pathway: IMP biosynthesis via salvage pathway (purine metabolism) in Pedionomus torquatus.
